Organism: Algoriella xinjiangensis. Proteins placed by automatic annotation (unreviewed entries).

Sub-pathway: S-adenosyl-L-methionine from L-methionine
Step 1 of 1: methionine adenosyltransferase (EC 2.5.1.6). Genes: metK (SAMN05421738_11025, A0A1I4XYL1)
  L-methionine + ATP + H2O = S-adenosyl-L-methionine + phosphate + diphosphate [RHEA:21080]

Pathway: S-adenosyl-L-methionine biosynthesis (amino-acid biosynthesis) in Algoriella xinjiangensis.
